Chorismate biosynthesis in Roseimaritima multifibrata

Class: Metabolic intermediate biosynthesis. Proteins placed by automatic annotation (unreviewed entries).

Sub-pathway: chorismate from D-erythrose 4-phosphate and phosphoenolpyruvate
Step 1 of 7: 3-deoxy-7-phosphoheptulonate synthase (EC 2.5.1.54). Genes: aroG (FF011L_30520, A0A517MHB5)
  D-erythrose 4-phosphate + phosphoenolpyruvate + H2O = 7-phospho-2-dehydro-3-deoxy-D-arabino-heptonate + phosphate [RHEA:14717]
Step 2 of 7: 3-dehydroquinate synthase (EC 4.2.3.4). Genes: aroB_1 (FF011L_43240, A0A517ML79)
  7-phospho-2-dehydro-3-deoxy-D-arabino-heptonate = 3-dehydroquinate + phosphate [RHEA:21968]
Step 3 of 7: 3-dehydroquinate dehydratase (EC 4.2.1.10); shikimate dehydrogenase (NADP(+)) (EC 1.1.1.25). Genes: aroE_2 (FF011L_24120, A0A517MFH0)
  3-dehydroquinate = 3-dehydroshikimate + H2O [RHEA:21096]
  shikimate + NADP(+) = 3-dehydroshikimate + NADPH + H(+) [RHEA:17737]
Step 5 of 7: shikimate kinase (EC 2.7.1.71). Genes: aroL (FF011L_26390, A0A517MG54)
  shikimate + ATP = 3-phosphoshikimate + ADP + H(+) [RHEA:13121]
Step 6 of 7: 3-phosphoshikimate 1-carboxyvinyltransferase (EC 2.5.1.19). Genes: aroA (FF011L_28410, A0A517MGQ5)
  3-phosphoshikimate + phosphoenolpyruvate = 5-O-(1-carboxyvinyl)-3-phosphoshikimate + phosphate [RHEA:21256]
Step 7 of 7: chorismate synthase (EC 4.2.3.5). Genes: aroC (FF011L_54660, A0A517MP56)
  5-O-(1-carboxyvinyl)-3-phosphoshikimate = chorismate + phosphate [RHEA:21020]
